L-tryptophan biosynthesis in Ruegeria arenilitoris

Class: Amino-acid biosynthesis. Proteins placed by automatic annotation (unreviewed entries).

Sub-pathway: L-tryptophan from chorismate
Step 1 of 5: anthranilate synthase (EC 4.1.3.27). Genes: trpE (RUA8715_00639, A0A238JVV5)
  chorismate + L-glutamine = anthranilate + pyruvate + L-glutamate + H(+) [RHEA:21732]
Step 2 of 5: anthranilate phosphoribosyltransferase (EC 2.4.2.18). Genes: trpD (RUA8715_00642, A0A238JW18)
  N-(5-phospho-beta-D-ribosyl)anthranilate + diphosphate = 5-phospho-alpha-D-ribose 1-diphosphate + anthranilate [RHEA:11768]
Step 3 of 5: phosphoribosylanthranilate isomerase (EC 5.3.1.24). Genes: trpF (RUA8715_03105, A0A238KXT8)
  N-(5-phospho-beta-D-ribosyl)anthranilate = 1-(2-carboxyphenylamino)-1-deoxy-D-ribulose 5-phosphate [RHEA:21540]
Step 4 of 5: indole-3-glycerol-phosphate synthase (EC 4.1.1.48). Genes: trpC (RUA8715_00643, A0A238JX66)
  1-(2-carboxyphenylamino)-1-deoxy-D-ribulose 5-phosphate + H(+) = (1S,2R)-1-C-(indol-3-yl)glycerol 3-phosphate + CO2 + H2O [RHEA:23476]
Step 5 of 5: tryptophan synthase (EC 4.2.1.20). Genes: trpA (RUA8715_03113, A0A238KY24), trpB (RUA8715_03107, A0A238KZJ9)
  (1S,2R)-1-C-(indol-3-yl)glycerol 3-phosphate + L-serine = D-glyceraldehyde 3-phosphate + L-tryptophan + H2O [RHEA:10532]
